Organism: Arenimonas caeni. Proteins placed by automatic annotation (unreviewed entries).

Sub-pathway: D-alanine from L-alanine
Step 1 of 1: alanine racemase (EC 5.1.1.1). Genes: alr (C6N40_08900, A0A2P6M837)
  L-alanine = D-alanine [RHEA:20249]

Pathway: D-alanine biosynthesis (amino-acid biosynthesis) in Arenimonas caeni.
